HOXA13: predicted functional interactions
Reactome functional interaction network. Organism: Homo sapiens.

- HOXA13 has a predicted functional interaction (classifier score) with HOXB13 (0.90).